Organism: Vaccinium macrocarpon
Source: MapMan bin assignment (PLAZA 5.0)

Genes assigned to this bin (1):
- vmacro19744

MapMan bin: Protein homeostasis > ubiquitin-proteasome system > 26S proteasome > 19S regulatory particle > ATPase components > regulatory component RPT5
Identifier: 19.2.5.2.1.5
Parent bin: Protein homeostasis > ubiquitin-proteasome system > 26S proteasome > 19S regulatory particle > ATPase components
